# Propanoate metabolism - Lysinibacillus sphaericus
KEGG pathway lsp00640
Organism: Lysinibacillus sphaericus (Prokaryotes > Bacteria > Bacilli > Lysinibacillus)
The steps and any description are KEGG's general ones. This genome's genes are matched to them by orthology.
Class: Metabolism > Carbohydrate metabolism

## Propanoyl-CoA metabolism, propanoyl-CoA => succinyl-CoA (module M00741, partly present)
1) Propanoyl-CoA => (S)-Methylmalonyl-CoA. ATP + Propanoyl-CoA + HCO3- <=> ADP + Orthophosphate + (S)-Methylmalonyl-CoA (R01859, EC 6.4.1.3). Catalysed by propionyl-CoA carboxylase beta subunit: Bsph_3485.
2) (S)-Methylmalonyl-CoA <=> (R)-Methylmalonyl-CoA. (R)-Methylmalonyl-CoA <=> (S)-Methylmalonyl-CoA (R02765, EC 5.1.99.1). Catalysed by methylmalonyl-CoA/ethylmalonyl-CoA epimerase: Bsph_3486.
3) (R)-Methylmalonyl-CoA <=> Succinyl-CoA (R00833, EC 5.4.99.2). Catalysed by methylmalonyl-CoA mutase: Bsph_3490, Bsph_3491.

## Further reactions
* Propanoyl-CoA <=> Propenoyl-CoA. Electron-transferring flavoprotein + Propanoyl-CoA <=> Reduced electron-transferring flavoprotein + Propenoyl-CoA (R04432, EC 1.3.8.1). Catalysed by butyryl-CoA dehydrogenase: Bsph_0974.
* 3-Oxopropanoate => Acetyl-CoA. 3-Oxopropanoate + CoA + NAD+ <=> Acetyl-CoA + CO2 + NADH + H+ (R00705, EC 1.2.1.18, 1.2.1.27). Catalysed by malonate-semialdehyde dehydrogenase (acetylating) / methylmalonate-semialdehyde dehydrogenase: mmsA-1 (Bsph_0921), mmsA (Bsph_1308), Bsph_2004.
* 3-Oxopropanoate => Acetyl-CoA. 3-Oxopropanoate + CoA + NADP+ <=> Acetyl-CoA + CO2 + NADPH + H+ (R00706, EC 1.2.1.18). Catalysed by malonate-semialdehyde dehydrogenase (acetylating) / methylmalonate-semialdehyde dehydrogenase: mmsA-1, mmsA, Bsph_2004.
* 2-Methylcitrate => (Z)-But-2-ene-1,2,3-tricarboxylate. 2-Methylcitrate <=> (Z)-But-2-ene-1,2,3-tricarboxylate + H2O (R04424, EC 4.2.1.79). Catalysed by 2-methylcitrate dehydratase: Bsph_2970.
* (Z)-But-2-ene-1,2,3-tricarboxylate <=> (2S,3R)-3-Hydroxybutane-1,2,3-tricarboxylate. (2S,3R)-3-Hydroxybutane-1,2,3-tricarboxylate <=> (Z)-But-2-ene-1,2,3-tricarboxylate + H2O (R04425, EC 4.2.1.99). Catalysed by aconitate hydratase A / 2-methylisocitrate dehydratase: Bsph_3053.
* (2S,3R)-3-Hydroxybutane-1,2,3-tricarboxylate <=> Succinate. (2S,3R)-3-Hydroxybutane-1,2,3-tricarboxylate <=> Pyruvate + Succinate (R00409, EC 4.1.3.30). Catalysed by isocitrate/methylisocitrate lyase: Bsph_0633; methylisocitrate lyase: Bsph_2969.
* Propanoyl-CoA <=> Propionyladenylate. Propionyladenylate + CoA <=> AMP + Propanoyl-CoA (R00926, EC 6.2.1.1). Catalysed by acetyl-CoA synthetase: acsA (Bsph_4146), Bsph_4196, Bsph_4572.
* Propionyladenylate <=> Propanoate. ATP + Propanoate <=> Diphosphate + Propionyladenylate (R01354, EC 6.2.1.1). Catalysed by acetyl-CoA synthetase: acsA, Bsph_4196, Bsph_4572.
* Propanoyl phosphate <=> Propanoyl-CoA. Propanoyl-CoA + Orthophosphate <=> Propanoyl phosphate + CoA (R00921, EC 2.3.1.8). Catalysed by putative phosphotransacetylase: Bsph_2105, Bsph_2106.
* Thiamin diphosphate + 2-Oxobutanoate => 2-(alpha-Hydroxypropyl)thiamine diphosphate. 2-Oxobutanoate + Thiamin diphosphate <=> 2-(alpha-Hydroxypropyl)thiamine diphosphate + CO2 (R10996, EC 1.2.4.4). Catalysed by 2-oxoisovalerate dehydrogenase E1 component subunit alpha: Bsph_3494; 2-oxoisovalerate dehydrogenase E1 component subunit beta: Bsph_3493.
* 2-(alpha-Hydroxypropyl)thiamine diphosphate + Enzyme N6-(lipoyl)lysine <=> Enzyme N6-(S-propyldihydrolipoyl)lysine + Thiamin diphosphate (R10997, EC 1.2.4.4). Catalysed by 2-oxoisovalerate dehydrogenase E1 component subunit alpha: Bsph_3494; 2-oxoisovalerate dehydrogenase E1 component subunit beta: Bsph_3493.
* Enzyme N6-(S-propyldihydrolipoyl)lysine => Enzyme N6-(dihydrolipoyl)lysine + Propanoyl-CoA. Propanoyl-CoA + Enzyme N6-(dihydrolipoyl)lysine <=> CoA + Enzyme N6-(S-propyldihydrolipoyl)lysine (R10998, EC 2.3.1.168). Catalysed by 2-oxoisovalerate dehydrogenase E2 component (dihydrolipoyl transacylase): Bsph_3492.
* Enzyme N6-(dihydrolipoyl)lysine => Enzyme N6-(lipoyl)lysine. Enzyme N6-(dihydrolipoyl)lysine + NAD+ <=> Enzyme N6-(lipoyl)lysine + NADH + H+ (R07618, EC 1.8.1.4). Catalysed by dihydrolipoyl dehydrogenase: Bsph_1277, Bsph_1366, Bsph_3495.
* Propenoyl-CoA => Propanoyl-CoA. Propanoyl-CoA + NADP+ <=> Propenoyl-CoA + NADPH + H+ (R00919, EC 1.3.1.-). Catalysed by acrylyl-CoA reductase (NADPH): Bsph_1851.
* Acetyl-CoA => Malonyl-CoA. ATP + Acetyl-CoA + HCO3- <=> ADP + Orthophosphate + Malonyl-CoA (R00742, EC 6.4.1.2). Catalysed by acetyl-CoA carboxylase, biotin carboxylase subunit: Bsph_0899, Bsph_3536; acetyl-CoA carboxylase carboxyl transferase subunit alpha: Bsph_2923, Bsph_4131; acetyl-CoA carboxylase carboxyl transferase subunit beta: accD (Bsph_2924), Bsph_4132; acetyl-CoA carboxylase biotin carboxyl carrier protein: Bsph_0900, Bsph_3537.
* (S)-Methylmalonate semialdehyde => Propanoyl-CoA. (S)-Methylmalonate semialdehyde + CoA + NAD+ <=> Propanoyl-CoA + CO2 + NADH + H+ (R00935, EC 1.2.1.27). Catalysed by malonate-semialdehyde dehydrogenase (acetylating) / methylmalonate-semialdehyde dehydrogenase: mmsA-1, mmsA, Bsph_2004.
* Succinate <=> Succinyl-CoA. ATP + Succinate + CoA <=> ADP + Orthophosphate + Succinyl-CoA (R00405, EC 6.2.1.5). Catalysed by succinyl-CoA synthetase alpha subunit: Bsph_1538; succinyl-CoA synthetase beta subunit: Bsph_1537.
* Glycerone phosphate => Methylglyoxal. Glycerone phosphate <=> Methylglyoxal + Orthophosphate (R01016, EC 4.2.3.3). Catalysed by methylglyoxal synthase: Bsph_1980.
* (S)-Lactaldehyde <=> Methylglyoxal. (S)-Lactaldehyde + NADP+ <=> Methylglyoxal + NADPH + H+ (R02260, EC 1.1.1.283). Catalysed by methylglyoxal/glyoxal reductase: ytbE (Bsph_0089), Bsph_0361, Bsph_4482.
